Organism: Riemerella anatipestifer RA-CH-1, genome GCF_000295655.1 (Bacteroidota); 2 of 46 orthologous groups of one pathway present.

- Cas1, CRISPR-Cas system-associated integrase Cas1 (COG1518): B739_RS05340 (WP_014938038.1, 299 aa)
- Cas9, CRISPR-Cas system type-II protein Cas9 (COG3513): B739_RS05335 (WP_014938037.1, 1405 aa)
Not found in this genome: Cas3 (COG1203), Csm5 (COG1332), Cmr4 (COG1336), Csm3 (COG1337), Cas2 (COG1343), Cas10 (COG1353), Cmr1 (COG1367), Csm2 (COG1421), Cas4 (COG1468), Csx1 (COG1517), Csm4 (COG1567), Cas6 (COG1583), Cmr6 (COG1604), Cas5 (COG1688), Cmr3 (COG1769), Cas7 (COG1857), Cas3 (COG2254), Cmr5 (COG3337), Csa3 (COG3415), Cas7 (COG3649), Csm6 (COG4006), Cas4 (COG4343), Cas6a (COG5551), Cas10d (COG5930), Cas12a (COG5931), Cas3f (COG5932), Cas5f (COG5933), Cas6e (COG5934), Cas6f (COG5935), Cas7f (COG5936), Cas8a4 (COG5937), Cas8b1 (COG5938), Cas8b2 (COG5939), Cas8b3 (COG5940), Cas8c (COG5941), Cas8e (COG5942), Cas8f (COG5943), Cas8g1 (COG5944), Csb1gr7 (COG5945), Csb5gr5 (COG5946), Csc1gr5 (COG5947), Csc2gr7 (COG5948), Cse2gr11 (COG5949), Csx10gr5 (COG5950)

Pathway or system: CRISPR-Cas system.
